UDP-alpha-D-xylose biosynthesis in Robinsoniella peoriensis

Class: Nucleotide-sugar biosynthesis. Proteins placed by automatic annotation (unreviewed entries).

Other members. Genes: DSM106044_03796 (A0A4U8QBS0)
